Organism: Saccharum spontaneum
Source: MapMan bin assignment (PLAZA 5.0)

Genes assigned to this bin (6):
Sspon.04G0001610-1A, Sspon.04G0001610-1T, Sspon.04G0001610-2C, Sspon.04G0011910-1A, Sspon.04G0001610-3D, Sspon.04G0011910-2D

MapMan bin: Protein homeostasis > proteolysis > metallopeptidase activities > aminopeptidase activities > M17-class leucyl aminopeptidase (LAP)
Identifier: 19.4.5.6.3
Parent bin: Protein homeostasis > proteolysis > metallopeptidase activities > aminopeptidase activities
